Pathway: Cyanoamino acid metabolism - Empedobacter falsenii
KEGG pathway efal00460
Organism: Empedobacter falsenii (Prokaryotes > Bacteria > Bacteroidota > Empedobacter)
The steps and any description are KEGG's general ones. This genome's genes are matched to them by orthology.
Only part of this genome's gene assignments is listed here.
Class: Metabolism > Metabolism of other amino acids

[Reactions]
* L-Aspartate => L-Asparagine. ATP + L-Aspartate + Ammonia <=> AMP + Diphosphate + L-Asparagine (R00483, EC 6.3.1.1). Catalysed by aspartate--ammonia ligase: FH779_16925.
* L-Asparagine => L-Aspartate. L-Asparagine + H2O <=> L-Aspartate + Ammonia (R00485, EC 3.5.1.1). Catalysed by L-asparaginase: FH779_02710; L-asparaginase / beta-aspartyl-peptidase: FH779_07440, FH779_11335.
* 3-Cyano-L-alanine => gamma-Glutamyl-beta-cyanoalanine. 3-Cyano-L-alanine + L-Glutamate <=> gamma-Glutamyl-beta-cyanoalanine + H2O (R03970, EC 2.3.2.2). Catalysed by gamma-glutamyltranspeptidase / glutathione hydrolase: ggt (FH779_15105).
* 3-Aminopropiononitrile => gamma-Glutamyl-beta-aminopropiononitrile. 3-Aminopropiononitrile + L-Glutamate <=> gamma-Glutamyl-beta-aminopropiononitrile + H2O (R03971, EC 2.3.2.2). Catalysed by gamma-glutamyltranspeptidase / glutathione hydrolase: ggt.
* Dhurrin => (S)-4-Hydroxymandelonitrile. Dhurrin + H2O <=> (S)-4-Hydroxymandelonitrile + beta-D-Glucose (R10035, EC 3.2.1.21). Catalysed by beta-glucosidase: FH779_07720.
* Glycine <=> L-Serine. 5,10-Methylenetetrahydrofolate + Glycine + H2O <=> Tetrahydrofolate + L-Serine (R00945, EC 2.1.2.1). Catalysed by glycine hydroxymethyltransferase: FH779_14980.
* Prunasin => Mandelonitrile. Prunasin + H2O <=> Mandelonitrile + D-Glucose (R02558, EC 3.2.1.21). Catalysed by beta-glucosidase: FH779_07720.
* Amygdalin => Prunasin. Prunasin + D-Glucose <=> Amygdalin + H2O (R02985, EC 3.2.1.21). Catalysed by beta-glucosidase: FH779_07720.
* Lotaustralin => (2R)-2-Hydroxy-2-methylbutanenitrile. Lotaustralin + H2O <=> (2R)-2-Hydroxy-2-methylbutanenitrile + beta-D-Glucose (R10039, EC 3.2.1.21). Catalysed by beta-glucosidase: FH779_07720.
* Linamarin => Acetone cyanohydrin. Linamarin + H2O <=> Acetone cyanohydrin + beta-D-Glucose (R10040, EC 3.2.1.21). Catalysed by beta-glucosidase: FH779_07720.
